Menaquinone biosynthesis in Kiloniella litopenaei

Class: Quinol/quinone metabolism. Proteins placed by automatic annotation (unreviewed entries).

Sub-pathway: menaquinol from 1,4-dihydroxy-2-naphthoate
Step 2 of 2: demethylmenaquinone methyltransferase (EC 2.1.1.163); 2-methoxy-6-polyprenyl-1,4-benzoquinol methylase (EC 2.1.1.201). Genes: ubiE (WH95_15025, A0A0M2R907)
  a 2-demethylmenaquinol + S-adenosyl-L-methionine = a menaquinol + S-adenosyl-L-homocysteine + H(+) [RHEA:42640]
  a 2-methoxy-6-(all-trans-polyprenyl)benzene-1,4-diol + S-adenosyl-L-methionine = a 5-methoxy-2-methyl-3-(all-trans-polyprenyl)benzene-1,4-diol + S-adenosyl-L-homocysteine + H(+) [RHEA:28286]
